A KEGG organism pathway
Organism: Anoxybacteroides amylolyticum (Prokaryotes > Bacteria > Bacilli > Anoxybacteroides)
Derived from the reference map by orthology, which does not show that the pathway is active here.

Reactions:
- Malonyl-CoA + Acyl-carrier protein => Malonyl-[acyl-carrier protein]. Malonyl-CoA + Acyl-carrier protein <=> CoA + Malonyl-[acyl-carrier protein] (R01626, EC 2.3.1.39). Catalysed by [acyl-carrier-protein] S-malonyltransferase: fabD (GFC30_1482).
- Apo-[acyl-carrier protein] => Acyl-carrier protein. CoA + Apo-[acyl-carrier protein] <=> Adenosine 3',5'-bisphosphate + Acyl-carrier protein (R01625, EC 2.7.8.7). Catalysed by holo-[acyl-carrier protein] synthase: acpS (GFC30_3324).

Other genes on the map:
- acpP (GFC30_1484): acyl carrier protein [K02078]

The pathway described above: Mycolic acid biosynthesis - Anoxybacteroides amylolyticum
KEGG pathway aamy00074
Class: Metabolism > Lipid metabolism

Mycolic acids are alpha-alkyl, beta-hydroxy long-chain fatty acids, which are essential components of the cell walls of mycobacteria and related bacteria such as Nocardia and Rhodococcus. The structures of mycolic acids are composed of a meromycolic chain and an alpha-branch. Functional groups and carbon chain lengths vary depending on the genus, species and strain levels of bacteria. Corynebacteria also synthesize mycolic acids, called corynomycolic acids, which are shorter and less modified than mycobacterial mycolic acids. In mycobacteria, the biosynthetic pathway starts with de novo synthesis and elongation of fatty acids by FAS I and FAS II, respectively. FAS II products undergo further elongation, desaturation and modification to produce meromycolic acids, while carboxylation of very-long-chain acyl-CoA further elongated by FAS I yields carboxyacyl-CoA (alpha-branch). Mycolic beta-ketoester formed by condensation of the activated meromycolic chain and the carboxylated acyl chain, upon reduction, leads to the mature mycolate, TMM (trehalose monomycolate). Mycolyltransferase (Ag85) then catalyzes the transfer of a mycolate from TMM to the cell wall arabinogalactan and to other TMMs to form mAGP and TDM (trehalose dimycolate), respectively.
